IMP biosynthesis via salvage pathway in Kosakonia oryziphila

Class: Purine metabolism. Proteins placed by automatic annotation (unreviewed entries).

Sub-pathway: IMP from hypoxanthine
Step 1 of 1: hypoxanthine phosphoribosyltransferase (EC 2.4.2.8). Genes: GA0061070_1001200 (A0A1C3Z867)
  GMP + diphosphate = guanine + 5-phospho-alpha-D-ribose 1-diphosphate [RHEA:25424]
  IMP + diphosphate = hypoxanthine + 5-phospho-alpha-D-ribose 1-diphosphate [RHEA:17973]

Sub-pathway: IMP from inosine
Step 1 of 1: inosine kinase (EC 2.7.1.73). Genes: gsk (GA0061070_103429, A0A1C4FBG4)
  guanosine + ATP = GMP + ADP + H(+) [RHEA:27710]
  inosine + ATP = IMP + ADP + H(+) [RHEA:21140]
